EMBL GEMs Actinoalloteichus cyanogriseus NRRL B 2194: Membrane Lipid Metabolism
Organism: Actinoalloteichus cyanogriseus NRRL B 2194
51 reactions and 22 genes.
The model file names no subsystems; reactions are grouped by the subsystem or pathway that their identifiers have in BiGG, VMH, KEGG or MetaCyc, so a group may be only a fragment of its pathway.

reaction | equation | compartment | EC | gene rule | PMID
ACOAD1f: Acyl-CoA dehydrogenase (butanoyl-CoA) | Butanoyl-CoA + FAD ⇌ Crotonoyl-CoA + FADH2 | cytosol | 1.3.99.3 | WP_030104351.1 or WP_030225973.1 or WP_051314315.1 | -
ECOAH1: 3-hydroxyacyl-CoA dehydratase (3-hydroxybutanoyl-CoA) | (S)-3-Hydroxybutanoyl-CoA ⇌ Crotonoyl-CoA + H2O | cytosol | 4.2.1.55 | WP_026420156.1 or WP_030103938.1 or WP_030146983.1 or WP_030227942.1 | -
ACOAD2f: Acyl-CoA dehydrogenase (hexanoyl-CoA) | FAD + Hexanoyl-CoA (n-C6:0CoA) ⇌ FADH2 + Trans-Hex-2-enoyl-CoA | cytosol | 1.3.99.3 | WP_030104351.1 or WP_030225973.1 or WP_051314315.1 | -
ECOAH2: 3-hydroxyacyl-CoA dehydratase (3-hydroxyhexanoyl-CoA) | (S)-3-Hydroxyhexanoyl-CoA ⇌ H2O + Trans-Hex-2-enoyl-CoA | cytosol | 4.2.1.74 | WP_026420156.1 or WP_030103938.1 or WP_030146983.1 or WP_030227942.1 | -
ACOAD3f: Acyl-CoA dehydrogenase (octanoyl-CoA) | FAD + Octanoyl-CoA (n-C8:0CoA) ⇌ FADH2 + Trans-Oct-2-enoyl-CoA | cytosol | 1.3.99.3 | WP_030104351.1 or WP_030225973.1 or WP_051314315.1 | -
ECOAH3: 3-hydroxyacyl-CoA dehydratase (3-hydroxyoctanoyl-CoA) | (S)-3-Hydroxyoctanoyl-CoA ⇌ H2O + Trans-Oct-2-enoyl-CoA | cytosol | 4.2.1.74 | WP_026420156.1 or WP_030103938.1 or WP_030146983.1 or WP_030227942.1 | -
ACOAD5f: Acyl-CoA dehydrogenase (dodecanoyl-CoA) | Dodecanoyl-CoA (n-C12:0CoA) + FAD → Trans-Dodec-2-enoyl-CoA + FADH2 | cytosol | 1.3.99.3 | WP_030104351.1 or WP_030225973.1 or WP_051314315.1 | -
ECOAH5: 3-hydroxyacyl-CoA dehydratase (3-hydroxydodecanoyl-CoA) | (S)-3-Hydroxydodecanoyl-CoA ⇌ Trans-Dodec-2-enoyl-CoA + H2O | cytosol | 4.2.1.74 | WP_026420156.1 or WP_030103938.1 or WP_030146983.1 or WP_030227942.1 | -
ACOAD6f: Acyl-CoA dehydrogenase (tetradecanoyl-CoA) | FAD + Tetradecanoyl-CoA (n-C14:0CoA) ⇌ FADH2 + Trans-Tetradec-2-enoyl-CoA | cytosol | 1.3.99.3 | WP_030104351.1 or WP_030225973.1 or WP_051314315.1 | -
CTECOAI6: 3-cis-2-trans-enoyl-CoA isomerase | Tetradecenoyl-CoA (n-C14:1CoA) ⇌ Trans-Tetradec-2-enoyl-CoA | cytosol | 5.3.3.8 | WP_030146983.1 or WP_030227942.1 | -
ECOAH6: 3-hydroxyacyl-CoA dehydratase (3-hydroxytetradecanoyl-CoA) | (S)-3-Hydroxytetradecanoyl-CoA ⇌ H2O + Trans-Tetradec-2-enoyl-CoA | cytosol | 4.2.1.74 | WP_026420156.1 or WP_030103938.1 or WP_030146983.1 or WP_030227942.1 | -
ACOAD8f: Acyl-CoA dehydrogenase (octadecanoyl-CoA) | FAD + Stearoyl-CoA (n-C18:0CoA) ⇌ FADH2 + Trans-Octadec-2-enoyl-CoA | cytosol | - | WP_030104351.1 or WP_030225973.1 or WP_051314315.1 | -
CTECOAI8: 3-cis-2-trans-enoyl-CoA isomerase | Octadecenoyl-CoA (n-C18:1CoA) ⇌ Trans-Octadec-2-enoyl-CoA | cytosol | 5.3.3.8 | WP_030146983.1 or WP_030227942.1 | -
ECOAH8: 3-hydroxyacyl-CoA dehydratase (3-hydroxyoctadecanoyl-CoA) | (S)-3-Hydroxyoctadecanoyl-CoA ⇌ H2O + Trans-Octadec-2-enoyl-CoA | cytosol | 4.2.1.134 | WP_030103938.1 or WP_030146983.1 or WP_030227942.1 | -
CTECOAI7: 3-cis-2-trans-enoyl-CoA isomerase | Hexadecenoyl-CoA (n-C16:1CoA) ⇌ Trans-Hexadec-2-enoyl-CoA | cytosol | 5.3.3.8 | WP_030146983.1 or WP_030227942.1 | -
ACOAD7f: Acyl-CoA dehydrogenase (hexadecanoyl-CoA) | FAD + Palmitoyl-CoA (n-C16:0CoA) ⇌ FADH2 + Trans-Hexadec-2-enoyl-CoA | cytosol | 1.3.99.3 | WP_030104351.1 or WP_030225973.1 or WP_051314315.1 | -
ECOAH7: 3-hydroxyacyl-CoA dehydratase (3-hydroxyhexadecanoyl-CoA) | (S)-3-Hydroxyhexadecanoyl-CoA ⇌ H2O + Trans-Hexadec-2-enoyl-CoA | cytosol | 4.2.1.74 | WP_026420156.1 or WP_030103938.1 or WP_030146983.1 or WP_030227942.1 | -
ACACT1r: Acetyl-CoA C-acetyltransferase | 2 Acetyl-CoA ⇌ Acetoacetyl-CoA + CoA | cytosol | 2.3.1.9 | WP_026417697.1 or WP_030103939.1 or WP_030104214.1 or WP_030105229.1 or WP_030105487.1 | -
HACD1: 3-hydroxyacyl-CoA dehydrogenase (acetoacetyl-CoA) | Acetoacetyl-CoA + H+ + NADH ⇌ (S)-3-Hydroxybutanoyl-CoA + NAD+ | cytosol | 1.1.1.35 | WP_030103938.1 or WP_030107146.1 | -
HACD1i: 3-hydroxyacyl-CoA dehydrogenase (acetoacetyl-CoA) | (S)-3-Hydroxybutanoyl-CoA + NAD+ → Acetoacetyl-CoA + H+ + NADH | cytosol | 1.1.1.35 | WP_026417806.1 or WP_030103938.1 | -
KAT1: 3-ketoacyl-CoA thiolase | Acetoacetyl-CoA + CoA → 2 Acetyl-CoA | cytosol | 2.3.1.9 | WP_030103939.1 | -
ACACT2r: Acetyl-CoA C-acyltransferase (butanoyl-CoA) (r) | Acetyl-CoA + Butanoyl-CoA ⇌ 3-Oxohexanoyl-CoA + CoA | cytosol | 2.3.1.9 | WP_030103939.1 or WP_030104214.1 or WP_030105229.1 or WP_030106836.1 | -
HACD2: 3-hydroxyacyl-CoA dehydrogenase (3-oxohexanoyl-CoA) | 3-Oxohexanoyl-CoA + H+ + NADH ⇌ (S)-3-Hydroxyhexanoyl-CoA + NAD+ | cytosol | 1.1.1.35 | WP_030103938.1 or WP_030107146.1 | -
HACD2i: 3-hydroxyacyl-CoA dehydrogenase (3-oxohexanoyl-CoA) | (S)-3-Hydroxyhexanoyl-CoA + NAD+ → 3-Oxohexanoyl-CoA + H+ + NADH | cytosol | 1.1.1.35 | WP_026417806.1 or WP_030103938.1 | -
ACACT3r: Acetyl-CoA C-acyltransferase (hexanoyl-CoA) (r) | Acetyl-CoA + Hexanoyl-CoA (n-C6:0CoA) ⇌ 3-Oxooctanoyl-CoA + CoA | cytosol | 2.3.1.9 | WP_030103939.1 or WP_030104214.1 or WP_030105229.1 or WP_030106836.1 | -
HACD3: 3-hydroxyacyl-CoA dehydrogenase (3-oxooctanoyl-CoA) | 3-Oxooctanoyl-CoA + H+ + NADH ⇌ (S)-3-Hydroxyoctanoyl-CoA + NAD+ | cytosol | 1.1.1.35 | WP_030103938.1 or WP_030107146.1 | -
HACD3i: 3-hydroxyacyl-CoA dehydrogenase (3-oxooctanoyl-CoA) | (S)-3-Hydroxyoctanoyl-CoA + NAD+ → 3-Oxooctanoyl-CoA + H+ + NADH | cytosol | 1.1.1.35 | WP_026417806.1 or WP_030103938.1 | -
ACACT4r: Acetyl-CoA C-acyltransferase (octanoyl-CoA) (r) | Acetyl-CoA + Octanoyl-CoA (n-C8:0CoA) ⇌ 3-Oxodecanoyl-CoA + CoA | cytosol | 2.3.1.9 | WP_030103939.1 or WP_030104214.1 or WP_030105229.1 or WP_030106836.1 | -
HACD4: 3-hydroxyacyl-CoA dehydrogenase (3-oxodecanoyl-CoA) | 3-Oxodecanoyl-CoA + H+ + NADH ⇌ (S)-3-Hydroxydecanoyl-CoA + NAD+ | cytosol | 1.1.1.35 | WP_030103938.1 or WP_030107146.1 | -
ECOAH4: 3-hydroxyacyl-CoA dehydratase (3-hydroxydecanoyl-CoA) | (S)-3-Hydroxydecanoyl-CoA ⇌ Trans-Dec-2-enoyl-CoA + H2O | cytosol | 4.2.1.74 | WP_026420156.1 or WP_030103938.1 or WP_030146983.1 or WP_030227942.1 | -
ACOAD4f: Acyl-CoA dehydrogenase (decanoyl-CoA) | Decanoyl-CoA (n-C10:0CoA) + FAD ⇌ Trans-Dec-2-enoyl-CoA + FADH2 | cytosol | 1.3.99.3 | WP_030104351.1 or WP_030225973.1 or WP_051314315.1 | -
HACD4i: 3-hydroxyacyl-CoA dehydrogenase (3-oxodecanoyl-CoA) | (S)-3-Hydroxydecanoyl-CoA + NAD+ → 3-Oxodecanoyl-CoA + H+ + NADH | cytosol | 1.1.1.35 | WP_026417806.1 or WP_030103938.1 | -
ACACT6r: Acetyl-CoA C-acyltransferase (dodecanoyl-CoA) (r) | Acetyl-CoA + Dodecanoyl-CoA (n-C12:0CoA) ⇌ 3-Oxotetradecanoyl-CoA + CoA | cytosol | 2.3.1.9 | WP_030103939.1 or WP_030104214.1 or WP_030105229.1 | -
HACD6: 3-hydroxyacyl-CoA dehydrogenase (3-oxotetradecanoyl-CoA) | 3-Oxotetradecanoyl-CoA + H+ + NADH ⇌ (S)-3-Hydroxytetradecanoyl-CoA + NAD+ | cytosol | 1.1.1.35 | WP_030103938.1 or WP_030107146.1 | -
HACD6i: 3-hydroxyacyl-CoA dehydrogenase (3-oxotetradecanoyl-CoA) | (S)-3-Hydroxytetradecanoyl-CoA + NAD+ → 3-Oxotetradecanoyl-CoA + H+ + NADH | cytosol | 1.1.1.35 | WP_026417806.1 or WP_030103938.1 | -
ACACT7r: Acetyl-CoA C-acyltransferase (tetradecanoyl-CoA) (r) | Acetyl-CoA + Tetradecanoyl-CoA (n-C14:0CoA) ⇌ 3-Oxohexadecanoyl-CoA + CoA | cytosol | 2.3.1.9 | WP_030103939.1 or WP_030104214.1 or WP_030105229.1 or WP_030106836.1 | -
HACD7: 3-hydroxyacyl-CoA dehydrogenase (3-oxohexadecanoyl-CoA) | 3-Oxohexadecanoyl-CoA + H+ + NADH ⇌ (S)-3-Hydroxyhexadecanoyl-CoA + NAD+ | cytosol | 1.1.1.35 | WP_030103938.1 or WP_030107146.1 | -
HACD7i: 3-hydroxyacyl-CoA dehydrogenase (3-oxohexadecanoyl-CoA) | (S)-3-Hydroxyhexadecanoyl-CoA + NAD+ → 3-Oxohexadecanoyl-CoA + H+ + NADH | cytosol | 1.1.1.35 | WP_026417806.1 or WP_030103938.1 | -
ACACT8r: Acetyl-CoA acyltransferase (hexadecanoyl-CoA), (r) | 3-Oxooctadecanoyl-CoA + CoA ⇌ Acetyl-CoA + Palmitoyl-CoA (n-C16:0CoA) | cytosol | - | WP_030103939.1 or WP_030105229.1 | -
ACCOAC: Acetyl-CoA carboxylase | Acetyl-CoA + ATP + Bicarbonate → ADP + H+ + Malonyl-CoA + Phosphate | cytosol | 6.4.1.2 | WP_026419346.1 and WP_030227134.1 | -
MCOATA: Malonyl-CoA-ACP transacylase | Acyl carrier protein + Malonyl-CoA ⇌ CoA + Malonyl-[acyl-carrier protein] | cytosol | 2.3.1.86 | WP_030146968.1 or WP_051713193.1 | -
KAS14: Beta-ketoacyl-ACP synthase | Acetyl-ACP + H+ + Malonyl-[acyl-carrier protein] → Acyl carrier protein + Acetoacetyl-ACP + CO2 | cytosol | 2.3.1.86 | WP_030105118.1 | -
ACOATA: Acetyl-CoA ACP transacylase | Acyl carrier protein + Acetyl-CoA ⇌ Acetyl-ACP + CoA | cytosol | 2.3.1.86 | WP_030105118.1 | -
KAS15: Beta-ketoacyl-ACP synthase (2) | Acetyl-CoA + H+ + Malonyl-[acyl-carrier protein] → Acetoacetyl-ACP + CO2 + CoA | cytosol | 2.3.1.180 | WP_030105118.1 | -
KAS16: 3-hydroxy-myristoyl-ACP synthesis | Dodecanoyl-ACP (n-C12:0ACP) + 2 H+ + Malonyl-[acyl-carrier protein] + NADPH → (R)-3-Hydroxytetradecanoyl-[acyl-carrier protein] + Acyl carrier protein + CO2 + NADP+ | cytosol | - | WP_026420456.1 and WP_030105118.1 | -
MACPD: Malonyl-ACP decarboxylase | H+ + Malonyl-[acyl-carrier protein] → Acetyl-ACP + CO2 | cytosol | 4.1.1.87 | WP_026419127.1 or WP_030105118.1 | -
ACACT5r: Acetyl-CoA C-acyltransferase (decanoyl-CoA) (r) | 3-Oxododecanoyl-CoA + CoA → Acetyl-CoA + Decanoyl-CoA (n-C10:0CoA) | cytosol | 2.3.1.9 | WP_030103939.1 or WP_030104214.1 or WP_030105229.1 | -
HACD5: 3-hydroxyacyl-CoA dehydrogenase (3-oxododecanoyl-CoA) | 3-Oxododecanoyl-CoA + H+ + NADH ⇌ (S)-3-Hydroxydodecanoyl-CoA + NAD+ | cytosol | 1.1.1.35 | WP_030103938.1 or WP_030107146.1 | -
HACD5i: 3-hydroxyacyl-CoA dehydrogenase (3-oxododecanoyl-CoA) | (S)-3-Hydroxydodecanoyl-CoA + NAD+ → 3-Oxododecanoyl-CoA + H+ + NADH | cytosol | 1.1.1.35 | WP_026417806.1 or WP_030103938.1 | -
HACD8: 3-hydroxyacyl-CoA dehydrogenase (3-oxooctadecanoyl-CoA), peroxisomal | 3-Oxooctadecanoyl-CoA + H+ + NADH ⇌ (S)-3-Hydroxyoctadecanoyl-CoA + NAD+ | cytosol | 1.1.1.35 | WP_030103938.1 or WP_030107146.1 | -
HACD8i: 3-hydroxyacyl-CoA dehydrogenase (3-oxooctadecanoyl-CoA) | (S)-3-Hydroxyoctadecanoyl-CoA + NAD+ → 3-Oxooctadecanoyl-CoA + H+ + NADH | cytosol | 1.1.1.35 | WP_030103938.1 | -